Chlorophyll a biosynthesis I

Organism: Arabidopsis halleri
Source: Plant Reactome R-AHA-1119412

Inferred computationally, by protein orthology, from the curated rice pathway; names of forms and residue numbers follow that pathway's proteins.

Parent pathway: Cofactor biosyntheses

Steps:

1. chlorophyllide a+phytyl-PP->chlorophyll a+diphosphate
chlorophyllide a + phytyl-PP => chlorophyll a + PPi
Location: plastid stroma
Enzyme or catalyst: g14846, chlorophyll synthetase activity (EC 2.5.1.62)
Where:
  phytyl-PP = (E)-3,7,11,15-tetramethylhexadec-2-en-1-yl diphosphate

Participating genes (1): g14846